L-lysine degradation via saccharopine pathway in Pseudothioclava arenosa

Class: Amino-acid degradation. Proteins placed by automatic annotation (unreviewed entries).

Sub-pathway: glutaryl-CoA from L-lysine
Step 6 of 6: dihydrolipoyllysine-residue succinyltransferase (EC 2.3.1.61). Genes: CLN94_01125 (A0A2A4CV37)
  N(6)-[(R)-dihydrolipoyl]-L-lysyl-[protein] + succinyl-CoA = N(6)-[(R)-S(8)-succinyldihydrolipoyl]-L-lysyl-[protein] + CoA [RHEA:15213]
